A KEGG organism pathway
Organism: Mycolicibacter terrae (Prokaryotes > Bacteria > Actinomycetota > Mycolicibacter)
Projected from a reference pathway through KEGG orthologs, so not all of it need apply to this organism.

[Reaction sequence 1 (genes listed for only part of it)]
1) trans-Cinnamate => cis-3-(3-Carboxyethenyl)-3,5-cyclohexadiene-1,2-diol. trans-Cinnamate + Oxygen + NADH + H+ <=> cis-3-(3-Carboxyethenyl)-3,5-cyclohexadiene-1,2-diol + NAD+ (R06783, EC 1.14.12.19). Catalysed by 3-phenylpropionate/trans-cinnamate dioxygenase ferredoxin reductase component: andAa (4434518_01908), camA (4434518_03871), thcD_2 (4434518_03948).
2) cis-3-(3-Carboxyethenyl)-3,5-cyclohexadiene-1,2-diol => trans-2,3-Dihydroxycinnamate. Reaction R06785. No gene is listed for this step.
3) From the substrate of step 1: trans-Cinnamate => trans-3-Hydroxycinnamate. Reaction R06781. No gene is listed for this step.
4) trans-3-Hydroxycinnamate => trans-2,3-Dihydroxycinnamate. Reaction R06787. No gene is listed for this step.
5) trans-2,3-Dihydroxycinnamate => 2-Hydroxy-6-ketononatrienedioate. Reaction R06788. No gene is listed for this step.
6) 2-Hydroxy-6-ketononatrienedioate => 2-Hydroxy-2,4-pentadienoate. 2-Hydroxy-6-ketononatrienedioate + H2O <=> 2-Hydroxy-2,4-pentadienoate + Fumarate (R06789, EC 3.7.1.14). Catalysed by 2-hydroxy-6-oxonona-2,4-dienedioate hydrolase: mhpC_1 (4434518_03465).
7) 2-Hydroxy-2,4-pentadienoate => 4-Hydroxy-2-oxopentanoate. 2-Hydroxy-2,4-pentadienoate + H2O <=> 4-Hydroxy-2-oxopentanoate (R02601, EC 4.2.1.80). Catalysed by 2-keto-4-pentenoate hydratase: mhpD (4434518_03653).
8) 4-Hydroxy-2-oxopentanoate => Acetaldehyde. Acetaldehyde + Pyruvate <=> 4-Hydroxy-2-oxopentanoate (R00750, EC 4.1.3.39). Catalysed by 4-hydroxy 2-oxovalerate aldolase: bphI (4434518_03651).
9) Acetaldehyde <=> Acetyl-CoA. Acetaldehyde + CoA + NAD+ <=> Acetyl-CoA + NADH + H+ (R00228, EC 1.2.1.10). Catalysed by acetaldehyde dehydrogenase: mhpF_1 (4434518_03652).

[Further reactions]
* 2-(1,2-Epoxy-1,2-dihydrophenyl)acetyl-CoA <=> 2-Oxepin-2(3H)-ylideneacetyl-CoA (R09837, EC 5.3.3.18). Catalysed by 2-(1,2-epoxy-1,2-dihydrophenyl)acetyl-CoA isomerase: fcbB2_1 (4434518_02923), echA10_1_2 (4434518_03385).
* 3-Oxo-5,6-dehydrosuberyl-CoA => 5-Carboxy-2-pentenoyl-CoA. 3-Oxo-5,6-dehydrosuberyl-CoA + CoA <=> 5-Carboxy-2-pentenoyl-CoA + Acetyl-CoA (R09839, EC 2.3.1.223). Catalysed by 2-(1,2-epoxy-1,2-dihydrophenyl)acetyl-CoA isomerase: fcbB2_1, echA10_1_2.
* 5-Carboxy-2-pentenoyl-CoA => (3S)-3-Hydroxyadipyl-CoA. 5-Carboxy-2-pentenoyl-CoA + H2O <=> (3S)-3-Hydroxyadipyl-CoA (R06942, EC 4.2.1.17). Catalysed by enoyl-CoA hydratase: echA8_3 (4434518_01002), echA8_5 (4434518_01311), echA12 (4434518_02165), echA17 (4434518_02725).
* (3S)-3-Hydroxyadipyl-CoA => 3-Oxoadipyl-CoA. (3S)-3-Hydroxyadipyl-CoA + NAD+ <=> 3-Oxoadipyl-CoA + NADH + H+ (R06941, EC 1.1.1.157). Catalysed by 3-hydroxybutyryl-CoA dehydrogenase: fadB2 (4434518_00453).
* 2-Hydroxy-6-oxonona-2,4-diene-1,9-dioate => Succinate + 2-Hydroxy-2,4-pentadienoate. 2-Hydroxy-2,4-pentadienoate + Succinate <=> 2-Hydroxy-6-oxonona-2,4-diene-1,9-dioate + H2O (R02603, EC 3.7.1.14). Catalysed by 2-hydroxy-6-oxonona-2,4-dienedioate hydrolase: mhpC_1.
* Phenylpropanoate => cis-3-(Carboxy-ethyl)-3,5-cyclo-hexadiene-1,2-diol. Phenylpropanoate + Oxygen + NADH + H+ <=> cis-3-(Carboxy-ethyl)-3,5-cyclo-hexadiene-1,2-diol + NAD+ (R06782, EC 1.14.12.19). Catalysed by 3-phenylpropionate/trans-cinnamate dioxygenase ferredoxin reductase component: andAa, camA, thcD_2.
* Phenylpyruvate <=> L-Phenylalanine. L-Phenylalanine + 2-Oxoglutarate <=> Phenylpyruvate + L-Glutamate (R00694, EC 2.6.1.9). Catalysed by histidinol-phosphate aminotransferase: hisC1 (4434518_02067), pat (4434518_03288), hisC2 (4434518_03999).
* D-Phenylalanine => Phenylpyruvate. D-Phenylalanine + H2O + Quinone <=> Phenylpyruvate + Ammonia + Hydroquinone (R01374, EC 1.4.5.1). Catalysed by D-amino-acid dehydrogenase: 4434518_02778.
* Phenylacetaldehyde <=> Phenylacetic acid. Phenylacetaldehyde + NAD+ + H2O <=> Phenylacetic acid + NADH + H+ (R02536, EC 1.2.1.39). Catalysed by phenylacetaldehyde dehydrogenase: betB (4434518_03487), feaB_2 (4434518_04140).
* 2-Phenylacetamide => Phenylacetic acid. 2-Phenylacetamide + H2O <=> Phenylacetic acid + Ammonia (R02540, EC 3.5.1.4). Catalysed by amidase: amiB2 (4434518_00480), amiA2 (4434518_01464), amiC (4434518_02558), nylA (4434518_02591).

This pathway is Phenylalanine metabolism - Mycolicibacter terrae.
KEGG pathway mter00360
Class: Metabolism > Amino acid metabolism
